Methylglyoxal degradation in Pseudomonas anguilliseptica

Class: Secondary metabolite metabolism. Proteins placed by automatic annotation (unreviewed entries).

Sub-pathway: (R)-lactate from methylglyoxal
Step 1 of 2: lactoylglutathione lyase (EC 4.4.1.5). Genes: SAMN05421553_3481 (A0A1H5E2T2)
  (R)-S-lactoylglutathione = methylglyoxal + glutathione [RHEA:19069]
Step 2 of 2: hydroxyacylglutathione hydrolase (EC 3.1.2.6). Genes: gloB (SAMN05421553_4282, A0A1H5H0S7)
  an S-(2-hydroxyacyl)glutathione + H2O = a 2-hydroxy carboxylate + glutathione + H(+) [RHEA:21864]
